MapMan bin: Protein biosynthesis > ribosome biogenesis > rRNA biosynthesis > post-transcriptional rRNA modification > methylation > rRNA adenosine dimethylase (DIM1B)
Species: Oryza sativa ssp. japonica
Database: MapMan bin assignment (PLAZA 5.0)
Identifier: 17.1.1.2.1.2
Parent bin: Protein biosynthesis > ribosome biogenesis > rRNA biosynthesis > post-transcriptional rRNA modification > methylation

Genes assigned to this bin (1):
- LOC4343346 (ribosomal RNA small subunit methyltransferase, mitochondrial)
